H1-4
Organism: Mus musculus (translated from human by orthology)
Identifier: P43274
Protein name: Histone H1.4

Regulation collected from pathway and interaction resources:
Cdk2 (Cyclin-dependent kinase 2) acts on H1-4 [HPRD, PhosphoSite, iPTMnet, phosphoELM; PMID 16377619, 21852232, 24358021, 24601643, 24873882]
Cdk1 (Cyclin-dependent kinase 1) acts on H1-4 [HPRD, PhosphoSite, iPTMnet, phosphoELM; PMID 18847512, 26209608, 34237461]
Cdk9 (Cyclin-dependent kinase 9) inhibits H1-4 [PhosphoSite, SIGNOR, Sparser; PMID 33238524, 28539972]
Kdm4a (Lysine-specific demethylase 4A) activates H1-4 [HINT, SPIKE; PMID 30156264, 19144645]
Map3k14 (Mitogen-activated protein kinase kinase kinase 14) acts on H1-4 [PhosphoPoint, SPIKE; PMID 14743216, 17145710]
Aurkb (Aurora kinase B) activates H1-4 [RLIMS-P, SIGNOR, iPTMnet; PMID 21511733]
Signalling regulators without a cited paper, each activates H1-4: Crebbp, Ep300 [Wang]
Signalling regulators without a cited paper, each acts on H1-4: Prkaca [HPRD, PhosphoSite, iPTMnet, phosphoELM]
Esr1 (Estrogen receptor) regulates transcription of H1-4 [HTRIdb; PMID 18414489]
Foxp3 (Forkhead box protein P3) regulates transcription of H1-4 [HTRIdb; PMID 20554955]
Phosphorylation at Thr18 by Cdk1 [HPRD, PhosphoSite, phosphoELM]; Cdk2 [HPRD, PhosphoSite, phosphoELM]
Phosphorylation at Ser36 by Prkaca [HPRD, PhosphoSite, phosphoELM]
Phosphorylation at Thr146 by Cdk2 [PhosphoSite]
Phosphorylation at Ser187 by Cdk9 [PhosphoSite, SIGNOR, Sparser; PMID 28539972]
Binding partners, no direction known: Cbx3 [HINT, HPRD, Lit-BM-17; PMID 16127177, 22514736, 19144645]; Nck1 [DOMINO, SPIKE; PMID 17474147]